Organism: Billgrantia tianxiuensis. Proteins placed by automatic annotation (unreviewed entries).

Sub-pathway: heme O from protoheme
Step 1 of 1: heme o synthase (EC 2.5.1.141). Genes: cyoE (EKK97_12490, A0A6I6SMV9)
  heme b + (2E,6E)-farnesyl diphosphate + H2O = Fe(II)-heme o + diphosphate [RHEA:28070]

Pathway: heme O biosynthesis (porphyrin-containing compound metabolism) in Billgrantia tianxiuensis.
